Tetrahydrofolate biosynthesis in Paulinella micropora

Class: Cofactor biosynthesis. Proteins placed by automatic annotation (unreviewed entries).

Other members. Genes: MYN1_Chr_438 (PMYN1_Chma447, A0A1L5YC52)
